One subsystem of EMBL GEMs Bacillus bataviensis LMG 21833, a genome-scale metabolic model of Bacillus bataviensis LMG 21833: 10 reactions and 8 genes.
The model file names no subsystems; reactions are grouped by the subsystem or pathway that their identifiers have in BiGG, VMH, KEGG or MetaCyc, so a group may be only a fragment of its pathway.

1. Acetate kinase, EC 2.7.2.15
   Acetate + ATP <-> Acetyl phosphate + ADP  (cytosol)
   Genes: WP_007087407.1

2. Phosphotransacetylase, EC 2.3.1.8
   Acetyl-CoA + Phosphate <-> Acetyl phosphate + CoA  (cytosol)
   Genes: WP_007087475.1

3. Acetyl-CoA synthetase, EC 6.2.1.1
   Acetate + ATP + CoA -> Acetyl-CoA + AMP + Diphosphate  (cytosol)
   Genes: WP_007087432.1

4. Acetaldehyde dehydrogenase (acetylating), EC 1.2.1.10
   Acetaldehyde + CoA + NAD+ <-> Acetyl-CoA + H+ + NADH  (cytosol)
   Genes: WP_007085533.1 or WP_040346480.1

5. Alcohol dehydrogenase (ethanol), EC 1.1.1.71
   Ethanol + NAD+ <-> Acetaldehyde + H+ + NADH  (cytosol)
   Genes: WP_007083151.1

6. Aldose reductase (acetol)
   Acetol + H+ + NADPH -> (S)-Propane-1,2-diol + NADP+  (cytosol)

7. D-Lactaldehyde NAD+ oxidoreductase (glutathione-formylating)
   Reduced glutathione + D-Lactaldehyde + NAD+ <-> H+ + (R)-S-Lactoylglutathione + NADH  (cytosol)

8. D-lactate dehydrogenase, EC 1.1.1.28
   D-Lactate + NAD+ <-> H+ + NADH + Pyruvate  (cytosol)

9. Pyruvate formate lyase, EC 2.3.1.54
   CoA + Pyruvate -> Acetyl-CoA + Formate  (cytosol)
   Genes: WP_007086727.1

10. Oxaloacetate decarboxylase, EC 4.1.1.3
   H+ + Oxaloacetate -> CO2 + Pyruvate  (cytosol)
   Genes: WP_007083798.1

Subsystem: Pyruvate metabolism